Folate biosynthesis in Paradesulfovibrio bizertensis SY-1

Genome GCF_021391355.1 (Thermodesulfobacteriota); 7 of 9 orthologous groups present.

- FolE2, GTP cyclohydrolase II (COG1469; EC 3.5.4.16): LWC08_RS05705 (WP_078685031.1, 260 aa)
- NIF3, GTP cyclohydrolase II (COG0327; EC 3.5.4.16): LWC08_RS05350 (WP_233814932.1, 262 aa)
- PhoA, Alkaline phosphatase (COG1785; EC 3.1.3.1): LWC08_RS07450 (WP_200803658.1, 531 aa)
- FolK, 7,8-dihydro-6-hydroxymethylpterin-pyrophosphokinase (COG0801; EC 2.7.6.3): LWC08_RS04770 (WP_078684721.1, 169 aa)
- FolP, Dihydropteroate synthase (COG0294; EC 2.5.1.15): LWC08_RS00450 (WP_078683828.1, 291 aa)
- FolC, Folylpolyglutamate synthase/Dihydrofolate synthase (COG0285; EC 6.3.2.12;EC 6.3.2.17): LWC08_RS09180 (WP_233812866.1, 431 aa)
- FolA, Dihydrofolate reductase (COG0262; EC 1.5.1.3): LWC08_RS05300 (WP_233814915.1, 177 aa)
Not found in this genome: FolE (COG0302), FolB (COG1539)
